Glutathione biosynthesis in Roseicella aquatilis

Class: Sulfur metabolism. Proteins placed by automatic annotation (unreviewed entries).

Sub-pathway: glutathione from L-cysteine and L-glutamate
Step 2 of 2: glutathione synthase (EC 6.3.2.3). Genes: gshB (EXY23_08705, A0A4R4DQ20)
  gamma-L-glutamyl-L-cysteine + glycine + ATP = glutathione + ADP + phosphate + H(+) [RHEA:13557]
